Citrate cycle (TCA cycle) - Microbacterium testaceum
KEGG pathway mts00020
Organism: Microbacterium testaceum (Prokaryotes > Bacteria > Actinomycetota > Microbacterium)
Genes are placed on KEGG's reference pathway by orthology. The organism may not use every step.
Class: Metabolism > Carbohydrate metabolism

The citrate cycle (TCA cycle, Krebs cycle) is an important aerobic pathway for the final steps of the oxidation of carbohydrates and fatty acids. The cycle starts with acetyl-CoA, the activated form of acetate, derived from glycolysis and pyruvate oxidation for carbohydrates and from beta oxidation of fatty acids. The two-carbon acetyl group in acetyl-CoA is transferred to the four-carbon compound of oxaloacetate to form the six-carbon compound of citrate. In a series of reactions two carbons in citrate are oxidized to CO2 and the reaction pathway supplies NADH for use in the oxidative phosphorylation and other metabolic processes. The pathway also supplies important precursor metabolites including 2-oxoglutarate. At the end of the cycle the remaining four-carbon part is transformed back to oxaloacetate. According to the genome sequence data, many organisms seem to lack genes for the full cycle, but contain genes for specific segments.

Citrate cycle (TCA cycle, Krebs cycle) (module M00009, complete in this genome):
(1) Acetyl-CoA + Oxaloacetate <=> Citrate. Citrate + CoA <=> Acetyl-CoA + H2O + Oxaloacetate (R00351, EC 2.3.3.1, 2.3.3.5). Catalysed by citrate synthase: MTES_1395, MTES_1396, gltA (MTES_3095); 2-methylcitrate synthase: MTES_2662.
(2) Citrate <=> Isocitrate. Citrate <=> cis-Aconitate + H2O (R01325, EC 4.2.1.3). Catalysed by aconitate hydratase: acnA (MTES_3476). Then: Isocitrate <=> cis-Aconitate + H2O (R01900, EC 4.2.1.3). Catalysed by aconitate hydratase: acnA. Alternatively: Citrate <=> Isocitrate (R01324, EC 4.2.1.3). Catalysed by aconitate hydratase: acnA.
(3) Isocitrate => 2-Oxoglutarate. Isocitrate + NADP+ <=> Oxalosuccinate + NADPH + H+ (R01899, EC 1.1.1.42). Catalysed by isocitrate dehydrogenase: MTES_0687. Then: Oxalosuccinate <=> 2-Oxoglutarate + CO2 (R00268, EC 1.1.1.42). Catalysed by isocitrate dehydrogenase: MTES_0687. Alternatively: Isocitrate + NADP+ <=> 2-Oxoglutarate + CO2 + NADPH + H+ (R00267, EC 1.1.1.42). Catalysed by isocitrate dehydrogenase: MTES_0687.
(4) 2-Oxoglutarate + Enzyme N6-(lipoyl)lysine => [Dihydrolipoyllysine-residue succinyltransferase] S-succinyldihydrolipoyllysine. 2-Oxoglutarate + Thiamin diphosphate <=> 3-Carboxy-1-hydroxypropyl-ThPP + CO2 (R00621, EC 1.2.4.2). Catalysed by multifunctional 2-oxoglutarate metabolism enzyme: kgd (MTES_0505). Then: 3-Carboxy-1-hydroxypropyl-ThPP + Enzyme N6-(lipoyl)lysine <=> [Dihydrolipoyllysine-residue succinyltransferase] S-succinyldihydrolipoyllysine + Thiamin diphosphate (R03316, EC 1.2.4.2). Catalysed by multifunctional 2-oxoglutarate metabolism enzyme: kgd. Alternatively: 2-Oxoglutarate + Enzyme N6-(lipoyl)lysine <=> [Dihydrolipoyllysine-residue succinyltransferase] S-succinyldihydrolipoyllysine + CO2 (R01700, EC 1.2.4.2). Catalysed by multifunctional 2-oxoglutarate metabolism enzyme: kgd.
(5) [Dihydrolipoyllysine-residue succinyltransferase] S-succinyldihydrolipoyllysine <=> Succinyl-CoA + Enzyme N6-(dihydrolipoyl)lysine. Succinyl-CoA + Enzyme N6-(dihydrolipoyl)lysine <=> CoA + [Dihydrolipoyllysine-residue succinyltransferase] S-succinyldihydrolipoyllysine (R02570, EC 2.3.1.61). Catalysed by multifunctional 2-oxoglutarate metabolism enzyme: kgd.
(6) Enzyme N6-(dihydrolipoyl)lysine <=> Enzyme N6-(lipoyl)lysine. Enzyme N6-(dihydrolipoyl)lysine + NAD+ <=> Enzyme N6-(lipoyl)lysine + NADH + H+ (R07618, EC 1.8.1.4). Catalysed by dihydrolipoyl dehydrogenase: MTES_0129, MTES_3458.
(7) Succinyl-CoA <=> Succinate. ATP + Succinate + CoA <=> ADP + Orthophosphate + Succinyl-CoA (R00405, EC 6.2.1.5). Catalysed by succinyl-CoA synthetase alpha subunit: sucD (MTES_0717); succinyl-CoA synthetase beta subunit: sucC (MTES_0718).
(8) Succinate <=> Fumarate. Quinone + Succinate <=> Hydroquinone + Fumarate (R02164, EC 1.3.5.1). Catalysed by succinate dehydrogenase flavoprotein subunit: sdhA (MTES_0626); succinate dehydrogenase iron-sulfur subunit: sdhB (MTES_0627); succinate dehydrogenase cytochrome b subunit: MTES_0624; succinate dehydrogenase membrane anchor subunit: sdhD (MTES_0625).
(9) Fumarate <=> (S)-Malate. (S)-Malate <=> Fumarate + H2O (R01082, EC 4.2.1.2). Catalysed by fumarate hydratase, class II: fumC (MTES_3013).
(10) (S)-Malate => Oxaloacetate. (S)-Malate + Quinone <=> Oxaloacetate + Hydroquinone (R00361, EC 1.1.5.4). Catalysed by malate dehydrogenase (quinone): mqoA (MTES_2646).

Pyruvate oxidation, pyruvate => acetyl-CoA (module M00307, complete in this genome):
(1) Pyruvate + Thiamin diphosphate => 2-(alpha-Hydroxyethyl)thiamine diphosphate. Pyruvate + Thiamin diphosphate <=> 2-(alpha-Hydroxyethyl)thiamine diphosphate + CO2 (R00014, EC 1.2.4.1). Catalysed by pyruvate dehydrogenase E1 component subunit alpha: MTES_0219; pyruvate dehydrogenase E1 component subunit beta: MTES_0220; pyruvate dehydrogenase E1 component: aceE (MTES_3435).
(2) 2-(alpha-Hydroxyethyl)thiamine diphosphate + Enzyme N6-(lipoyl)lysine <=> [Dihydrolipoyllysine-residue acetyltransferase] S-acetyldihydrolipoyllysine + Thiamin diphosphate (R03270, EC 1.2.4.1). Catalysed by pyruvate dehydrogenase E1 component subunit alpha: MTES_0219; pyruvate dehydrogenase E1 component subunit beta: MTES_0220; pyruvate dehydrogenase E1 component: aceE.
(3) [Dihydrolipoyllysine-residue acetyltransferase] S-acetyldihydrolipoyllysine <=> Acetyl-CoA + Enzyme N6-(dihydrolipoyl)lysine. Acetyl-CoA + Enzyme N6-(dihydrolipoyl)lysine <=> CoA + [Dihydrolipoyllysine-residue acetyltransferase] S-acetyldihydrolipoyllysine (R02569, EC 2.3.1.12). Catalysed by pyruvate dehydrogenase E2 component (dihydrolipoyllysine-residue acetyltransferase): MTES_0221, MTES_3457.
Alternative to steps 1-3: Pyruvate => Acetyl-CoA. Pyruvate + CoA + NAD+ <=> Acetyl-CoA + CO2 + NADH + H+ (R00209, EC 1.2.1.104). Catalysed by pyruvate dehydrogenase E1 component subunit alpha: MTES_0219; pyruvate dehydrogenase E1 component subunit beta: MTES_0220; pyruvate dehydrogenase E1 component: aceE; dihydrolipoyl dehydrogenase: MTES_0129, MTES_3458; pyruvate dehydrogenase E2 component (dihydrolipoyllysine-residue acetyltransferase): MTES_0221, MTES_3457.
(4) Enzyme N6-(dihydrolipoyl)lysine <=> Enzyme N6-(lipoyl)lysine. Reaction R07618 (MTES_0129, MTES_3458), as in step 6 of module M00009.

Further reactions:
Oxaloacetate => Phosphoenolpyruvate. GTP + Oxaloacetate <=> GDP + Phosphoenolpyruvate + CO2 (R00431, EC 4.1.1.32). Catalysed by phosphoenolpyruvate carboxykinase (GTP): pckG (MTES_0639).
Oxaloacetate => Phosphoenolpyruvate. ITP + Oxaloacetate <=> IDP + Phosphoenolpyruvate + CO2 (R00726, EC 4.1.1.32). Catalysed by phosphoenolpyruvate carboxykinase (GTP): pckG.
Pyruvate => Oxaloacetate. ATP + Pyruvate + HCO3- <=> ADP + Orthophosphate + Oxaloacetate (R00344, EC 6.4.1.1). Catalysed by pyruvate carboxylase: pycA (MTES_0123).

Modules complete in this genome:
Citrate cycle, first carbon oxidation, oxaloacetate => 2-oxoglutarate (M00010)
Citrate cycle, second carbon oxidation, 2-oxoglutarate => oxaloacetate (M00011)
Gluconeogenesis, oxaloacetate => fructose-6P (M00003)
Citrate cycle (TCA cycle, Krebs cycle) (M00009)
Pyruvate oxidation, pyruvate => acetyl-CoA (M00307)
Methylcitrate cycle (M00982)
